Histidine metabolism - Corynebacterium hesseae
KEGG pathway ches00340
Organism: Corynebacterium hesseae (Prokaryotes > Bacteria > Actinomycetota > Corynebacterium)
Genes are placed on KEGG's reference pathway by orthology. The organism may not use every step.
Only part of this genome's gene assignments is listed here.
Class: Metabolism > Amino acid metabolism

Histidine biosynthesis, PRPP => histidine (module M00026, complete in this genome)
Step 1: 5-Phospho-alpha-D-ribose 1-diphosphate <=> 1-(5-Phospho-D-ribosyl)-ATP. 1-(5-Phospho-D-ribosyl)-ATP + Diphosphate <=> ATP + 5-Phospho-alpha-D-ribose 1-diphosphate (R01071, EC 2.4.2.17). Catalysed by ATP phosphoribosyltransferase: hisG (R3O64_06510).
Step 2: 1-(5-Phospho-D-ribosyl)-ATP => Phosphoribosyl-AMP. Reaction R04035.
Step 3: Phosphoribosyl-AMP => 5-(5-Phospho-D-ribosylaminoformimino)-1-(5-phosphoribosyl)-imidazole-4-carboxamide. Phosphoribosyl-AMP + H2O <=> 5-(5-Phospho-D-ribosylaminoformimino)-1-(5-phosphoribosyl)-imidazole-4-carboxamide (R04037, EC 3.5.4.19). Catalysed by phosphoribosyl-AMP cyclohydrolase: hisI (R3O64_08385).
Step 4: 5-(5-Phospho-D-ribosylaminoformimino)-1-(5-phosphoribosyl)-imidazole-4-carboxamide => N-(5'-Phospho-D-1'-ribulosylformimino)-5-amino-1-(5''-phospho-D-ribosyl)-4-imidazolecarboxamide. Reaction R04640.
Step 5: N-(5'-Phospho-D-1'-ribulosylformimino)-5-amino-1-(5''-phospho-D-ribosyl)-4-imidazolecarboxamide => D-erythro-1-(Imidazol-4-yl)glycerol 3-phosphate. N-(5'-Phospho-D-1'-ribulosylformimino)-5-amino-1-(5''-phospho-D-ribosyl)-4-imidazolecarboxamide + L-Glutamine <=> D-erythro-1-(Imidazol-4-yl)glycerol 3-phosphate + 1-(5'-Phosphoribosyl)-5-amino-4-imidazolecarboxamide + L-Glutamate (R04558, EC 4.3.2.10). Catalysed by imidazole glycerol-phosphate synthase subunit HisF: hisF (R3O64_08390); imidazole glycerol-phosphate synthase subunit HisH: hisH (R3O64_08405).
Step 6: D-erythro-1-(Imidazol-4-yl)glycerol 3-phosphate => 3-(Imidazol-4-yl)-2-oxopropyl phosphate. D-erythro-1-(Imidazol-4-yl)glycerol 3-phosphate <=> 3-(Imidazol-4-yl)-2-oxopropyl phosphate + H2O (R03457, EC 4.2.1.19). Catalysed by imidazoleglycerol-phosphate dehydratase: hisB (R3O64_08420).
Step 7: 3-(Imidazol-4-yl)-2-oxopropyl phosphate <=> L-Histidinol phosphate. Reaction R03243.
Step 8: L-Histidinol phosphate => L-Histidinol. L-Histidinol phosphate + H2O <=> L-Histidinol + Orthophosphate (R03013, EC 3.1.3.15). Catalysed by histidinol-phosphatase: hisN (R3O64_03790).
Step 9: L-Histidinol => L-Histidinal. L-Histidinol + NAD+ <=> L-Histidinal + NADH + H+ (R03012, EC 1.1.1.23). Catalysed by histidinol dehydrogenase: hisD (R3O64_08430).
Step 10: L-Histidinal => L-Histidine. L-Histidinal + H2O + NAD+ <=> L-Histidine + NADH + H+ (R01163, EC 1.1.1.23). Catalysed by histidinol dehydrogenase: hisD.

Histidine degradation, histidine => N-formiminoglutamate => glutamate (module M00045, complete in this genome)
Step 1: L-Histidine => Urocanate. L-Histidine <=> Urocanate + Ammonia (R01168, EC 4.3.1.3). Catalysed by histidine ammonia-lyase: hutH (R3O64_05310).
Step 2: Urocanate => 4-Imidazolone-5-propanoate. 4-Imidazolone-5-propanoate <=> Urocanate + H2O (R02914, EC 4.2.1.49). Catalysed by urocanate hydratase: R3O64_05315.
Step 3: 4-Imidazolone-5-propanoate => N-Formimino-L-glutamate. 4-Imidazolone-5-propanoate + H2O <=> N-Formimino-L-glutamate (R02288, EC 3.5.2.7). Catalysed by imidazolonepropionase: hutI (R3O64_05320).
Step 4: N-Formimino-L-glutamate => N-Formyl-L-glutamate. Reaction R02286.
Step 5: N-Formyl-L-glutamate => L-Glutamate. Reaction R00525.
- Alternative to steps 4-5: N-Formimino-L-glutamate => L-Glutamate. N-Formimino-L-glutamate + H2O <=> L-Glutamate + Formamide (R02285, EC 3.5.3.8). Catalysed by formiminoglutamase: hutG (R3O64_05290).

Modules complete in this genome
- Histidine biosynthesis, PRPP => histidine (M00026)
- Histidine degradation, histidine => N-formiminoglutamate => glutamate (M00045)
